MET activates STAT3

Organism: Bos taurus
Source: Reactome R-BTA-8875791

Inferred computationally, by protein orthology, from the curated human pathway; names of forms and residue numbers follow that pathway's proteins.

PMID: 15838885, 9094433, 10558875, 9440692, 18779368, 17967179, 11803465, 16407846

Part of: Signaling by MET

Steps in order:

1. STAT3 binds activated MET receptor
Reaction: HGF:p-Y1234,Y1235,Y1349,Y1356-MET dimer [plasma membrane] + STAT3 [cytosol] -> HGF:p-4Y-MET dimer:STAT3 [plasma membrane]
Where:
  HGF:p-Y1234,Y1235,Y1349,Y1356-MET dimer = complex of 2 HGF dimer:p-Y1234,Y1235,Y1349,Y1356-MET
  HGF dimer:p-Y1234,Y1235,Y1349,Y1356-MET = complex of p-Y1234,Y1235,Y1349,Y1356-MET, HGF dimer
  p-Y1234,Y1235,Y1349,Y1356-MET: with O4'-phospho-L-tyrosine at 1234, O4'-phospho-L-tyrosine at 1235, O4'-phospho-L-tyrosine at 1349, O4'-phospho-L-tyrosine at 1356
  HGF dimer = complex of HGF(32-494), HGF(495-728)
  HGF:p-4Y-MET dimer:STAT3 = complex of HGF:p-Y1234,Y1235,Y1349,Y1356-MET dimer, STAT3
PMID: 9094433, 9440692
Follows, from another pathway: MET dimers autophosphorylate (in MET Receptor Activation)
Followed by: step 2

2. MET phosphorylates STAT3
Reaction: ATP [cytosol] + HGF:p-4Y-MET dimer:STAT3 [plasma membrane] -> HGF:p-Y1234,Y1235,Y1349,Y1356-MET dimer [plasma membrane] + ADP [cytosol] + phospho-STAT3(1-770) {O4'-phospho-L-tyrosine at 705} [cytosol]
Catalyst: HGF:p-4Y-MET dimer:STAT3 [plasma membrane], protein tyrosine kinase activity (active unit: HGF:p-Y1234,Y1235,Y1349,Y1356-MET dimer) (EC 2.7.10.2)
PMID: 15838885, 9440692, 18779368, 17967179, 11803465, 16407846

Genes (3): HGF, MET, STAT3